Organism: Melittangium boletus DSM 14713. Proteins placed by automatic annotation (unreviewed entries).

Other members. Genes: MEBOL_004782 (A0A250IJB5)

Pathway: pyridoxal 5'-phosphate salvage (cofactor metabolism) in Melittangium boletus DSM 14713.
